Organism: Oryza sativa Kitaake
Source: MapMan bin assignment (PLAZA 5.0)

Genes assigned to this bin (1):
- OsKitaake01g239300

MapMan bin: Protein modification > acetylation > N-terminal acetylase (NatE)
Identifier: 18.2.5
Parent bin: Protein modification > acetylation
